Phosphonate and phosphinate metabolism - Chryseobacterium scophthalmum
KEGG pathway csco00440
Organism: Chryseobacterium scophthalmum (Prokaryotes > Bacteria > Bacteroidota > Chryseobacterium)
The steps and any description are KEGG's general ones. This genome's genes are matched to them by orthology.
Only part of this genome's gene assignments is listed here.
Class: Metabolism > Metabolism of other amino acids

Natural products containing carbon-phosphorous bonds, so-called C-P compounds, are derivatives of phosphonate and phosphinate with substitution of alkyl group for hydrogen of phosphorus-hydrogen bonds. C-P compounds have been found in many organisms, but only protists and bacteria, mostly Actinobacteria, have biosynthetic capacity. A common reaction in the biosynthetic pathway is C-P bond forming reaction from phosphoenolpyruvate (PEP) to phosphonopyruvate (PnPy) catalyzed by PEP phosphomutase. 2-Aminoethylphosphonate (AEP) is the most abundant C-P compound in the natural world. AEP derivatives include phosphonoprotein, phosphonoglycan, and phosphonolipid. Other known C-P compounds are bioactive substances used in medicine (antibiotics) and agriculture (herbicide) such as fosfomycin, FR-33289, rhizocticin, and bialaphos.

## Reactions
* alpha-D-Ribose 1,2-cyclic phosphate 5-phosphate => D-Ribose 1,5-bisphosphate. alpha-D-Ribose 1,2-cyclic phosphate 5-phosphate + H2O <=> D-Ribose 1,5-bisphosphate (R10205, EC 3.1.4.55). Catalysed by phosphoribosyl 1,2-cyclic phosphate phosphodiesterase: ACLB9Y_12050.
* N-Monomethyl-2-aminoethylphosphonate => Phosphonoacetaldehyde. N-Monomethyl-2-aminoethylphosphonate + Oxygen + H2O <=> Phosphonoacetaldehyde + Methylamine + Hydrogen peroxide (R13384, EC 1.5.3.27). Catalysed by 2-(methylaminoethyl)phosphonate oxidase: ACLB9Y_05100.
* 2-Aminoethylphosphonate => Phosphonoacetaldehyde. 2-Aminoethylphosphonate + Oxygen + H2O <=> Phosphonoacetaldehyde + Ammonia + Hydrogen peroxide (R13389, EC 1.5.3.27). Catalysed by 2-(methylaminoethyl)phosphonate oxidase: ACLB9Y_05100.
